Organism: Propionibacterium freudenreichii sub freudenreichii 20271T, genome GCF_000940845.1 (Actinomycetota); 21 of 26 orthologous groups of one pathway present.

- AlaS, Alanyl-tRNA synthetase (COG0013; EC 6.1.1.7): RM25_RS05100 (WP_013161052.1, 895 aa)
  tRNA(Ala) + L-alanine + ATP = L-alanyl-tRNA(Ala) + AMP + diphosphate
- ArgS, Arginyl-tRNA synthetase (COG0018; EC 6.1.1.19): RM25_RS01155 (WP_044636579.1, 544 aa)
  tRNA(Arg) + L-arginine + ATP = L-arginyl-tRNA(Arg) + AMP + diphosphate
- AspS, Aspartyl-tRNA synthetase (COG0173; EC 6.1.1.12): RM25_RS05085 (WP_044636138.1, 615 aa)
  tRNA(Asp) + L-aspartate + ATP = L-aspartyl-tRNA(Asp) + AMP + diphosphate
- CysS, Cysteinyl-tRNA synthetase (COG0215; EC 6.1.1.16): RM25_RS06570 (WP_013161281.1, 418 aa), RM25_RS08755 (WP_013161713.1, 467 aa)
  tRNA(Cys) + L-cysteine + ATP = L-cysteinyl-tRNA(Cys) + AMP + diphosphate
- GatA, Asp-tRNAAsn/Glu-tRNAGln amidotransferase A subunit or related amidase (COG0154; EC 6.3.5.7): RM25_RS05420 (WP_044636156.1, 516 aa)
  L-glutamyl-tRNA(Gln) + L-glutamine + ATP + H2O = L-glutaminyl-tRNA(Gln) + L-glutamate + ADP + phosphate + H(+)
- GatB, Asp-tRNAAsn/Glu-tRNAGln amidotransferase B subunit (COG0064): RM25_RS05415 (WP_044636722.1, 493 aa)
- GatC, Asp-tRNAAsn/Glu-tRNAGln amidotransferase C subunit (COG0721): RM25_RS05425 (WP_044636157.1, 100 aa)
- GRS1, Glycyl-tRNA synthetase (COG0423; EC 6.1.1.14): RM25_RS06185 (WP_013160827.1, 462 aa)
  tRNA(Gly) + glycine + ATP = glycyl-tRNA(Gly) + AMP + diphosphate
- HisS, Histidyl-tRNA synthetase (COG0124; EC 6.1.1.21): RM25_RS05070 (WP_013161058.1, 443 aa)
  tRNA(His) + L-histidine + ATP = L-histidyl-tRNA(His) + AMP + diphosphate + H(+)
- IleS, Isoleucyl-tRNA synthetase (COG0060; EC 6.1.1.5): RM25_RS01760 (WP_230954674.1, 1086 aa)
  tRNA(Ile) + L-isoleucine + ATP = L-isoleucyl-tRNA(Ile) + AMP + diphosphate
- LeuS, Leucyl-tRNA synthetase (COG0495; EC 6.1.1.4): RM25_RS04025 (WP_013160769.1, 842 aa)
  tRNA(Leu) + L-leucine + ATP = L-leucyl-tRNA(Leu) + AMP + diphosphate
- LysU, Lysyl-tRNA synthetase (class II) (COG1190; EC 6.1.1.6): RM25_RS01005 (WP_044636573.1, 488 aa)
  tRNA(Lys) + L-lysine + ATP = L-lysyl-tRNA(Lys) + AMP + diphosphate
- MetG, Methionyl-tRNA synthetase (COG0143; EC 6.1.1.10): RM25_RS03230 (WP_036939536.1, 597 aa)
  tRNA(Met) + L-methionine + ATP = L-methionyl-tRNA(Met) + AMP + diphosphate
- PheS, Phenylalanyl-tRNA synthetase alpha subunit (COG0016; EC 6.1.1.20): RM25_RS06525 (WP_013161270.1, 364 aa)
  tRNA(Phe) + L-phenylalanine + ATP = L-phenylalanyl-tRNA(Phe) + AMP + diphosphate + H(+)
- PheT, Phenylalanyl-tRNA synthetase beta subunit (COG0072; EC 6.1.1.20): RM25_RS06520 (WP_013161269.1, 842 aa)
  tRNA(Phe) + L-phenylalanine + ATP = L-phenylalanyl-tRNA(Phe) + AMP + diphosphate + H(+)
- ProS, Prolyl-tRNA synthetase (COG0442; EC 6.1.1.15): RM25_RS06850 (WP_048734551.1, 592 aa)
  tRNA(Pro) + L-proline + ATP = L-prolyl-tRNA(Pro) + AMP + diphosphate
- SerS, Seryl-tRNA synthetase (COG0172; EC 6.1.1.11): RM25_RS00710 (WP_013160063.1, 424 aa)
  (1) tRNA(Ser) + L-serine + ATP = L-seryl-tRNA(Ser) + AMP + diphosphate + H(+). (2) tRNA(Sec) + L-serine + ATP = L-seryl-tRNA(Sec) + AMP + diphosphate + H(+)
- TrpS, Tryptophanyl-tRNA synthetase (COG0180; EC 6.1.1.2): RM25_RS05905 (WP_013160882.1, 376 aa)
  tRNA(Trp) + L-tryptophan + ATP = L-tryptophyl-tRNA(Trp) + AMP + diphosphate + H(+)
- TyrS, Tyrosyl-tRNA synthetase (COG0162; EC 6.1.1.1): RM25_RS06480 (WP_044636210.1, 422 aa)
  tRNA(Tyr) + L-tyrosine + ATP = L-tyrosyl-tRNA(Tyr) + AMP + diphosphate + H(+)
- ThrS, Threonyl-tRNA synthetase (COG0441; EC 6.1.1.3): RM25_RS04650 (WP_044636121.1, 680 aa)
  tRNA(Thr) + L-threonine + ATP = L-threonyl-tRNA(Thr) + AMP + diphosphate + H(+)
- ValS, Valyl-tRNA synthetase (COG0525; EC 6.1.1.9): RM25_RS03890 (WP_044636084.1, 875 aa)
  tRNA(Val) + L-valine + ATP = L-valyl-tRNA(Val) + AMP + diphosphate
Not found in this genome: AsnS (COG0017), GlyS (COG0751), GlyQ (COG0752), LysS (COG1384), SepRS (COG2024)

Pathway or system: Aminoacyl-tRNA synthetases.
